Organism: Halopseudomonas phragmitis. Proteins placed by automatic annotation (unreviewed entries).

Sub-pathway: D-alanine from L-alanine
Step 1 of 1: alanine racemase (EC 5.1.1.1). Genes: BVH74_04130 (A0A1V0B236)
  L-alanine = D-alanine [RHEA:20249]

Pathway: D-alanine biosynthesis (amino-acid biosynthesis) in Halopseudomonas phragmitis.
